A KEGG organism pathway
Organism: Streptomyces glaucescens (Prokaryotes > Bacteria > Actinomycetota > Streptomyces)
Genes are placed on KEGG's reference pathway by orthology. The organism may not use every step.

Genes
  SGLAU_11855: ribonuclease E [K08300; EC 3.1.26.12]
  eno1 (SGLAU_14100): Enolase 1 [K01689; EC 4.2.1.11]
  pnp (SGLAU_24690): Polyribonucleotide nucleotidyltransferase [K00962; EC 2.7.7.8]
  SGLAU_25075: ATP-dependent DNA helicase [K03654; EC 5.6.2.4]
  SGLAU_30810: RecQ familyATP-dependent DNA helicase [K03654; EC 5.6.2.4]
  SGLAU_19735: ATP-dependent DNA helicase RecQ [K03654; EC 5.6.2.4]
  rho (SGLAU_22970): Transcription termination factor Rho [K03628]
  SGLAU_26990: Putative ribonuclease J [K12574; EC 3.1.-.-]
  SGLAU_24730: Putative ribonuclease J [K12574; EC 3.1.-.-]
  dnaK2 (SGLAU_18065): Chaperone protein DnaK [K04043]
  dnaK1 (SGLAU_01750): Chaperone protein DnaK [K04043]
  groL1 (SGLAU_20450): 60 kDa chaperonin 1 [K04077; EC 5.6.1.7]
  groL2 (SGLAU_15410): 60 kDa chaperonin 2 [K04077; EC 5.6.1.7]
  ppk (SGLAU_15975): Polyphosphate kinase [K00937; EC 2.7.4.1]
  SGLAU_01390: polyphosphate kinase 2 [K22468; EC 2.7.4.34]
  SGLAU_03045: regulator [K22468; EC 2.7.4.34]
  SGLAU_16950: RNA nucleotidyltransferase [K00970; EC 2.7.7.19]

This pathway is RNA degradation - Streptomyces glaucescens.
KEGG pathway sgu03018
Class: Genetic Information Processing > Folding, sorting and degradation
